Organism: Physcomitrium patens
Source: MapMan bin assignment (PLAZA 5.0)

Genes assigned to this bin (9):
- LOC112280810 (uncharacterized LOC112280810)
- LOC112285046 (kinesin-like protein KIN-4A)
- LOC112288605 (kinesin-like protein KIN-4A)
- Pp3c17_15260
- LOC112290557 (uncharacterized LOC112290557)
- LOC112279159 (kinesin-like protein KIN-4C)
- LOC112280172 (kinesin-like protein KIN-4A)
- Pp3c3_21330
- Pp3c14_12630

MapMan bin: Cytoskeleton organisation > microtubular network > Kinesin microtubule-based motor protein activities > motor protein (Kinesin-4)
Identifier: 20.1.3.3
Parent bin: Cytoskeleton organisation > microtubular network > Kinesin microtubule-based motor protein activities
